Amino acid metabolism > degradation > threonine > threonine dehydratase
Davidia involucrata, MapMan bin assignment (PLAZA 5.0)

Identifier: 4.2.5.2
Parent bin: Amino acid metabolism > degradation > threonine

Genes assigned to this bin (2):
- Dinv35843
- Dinv37367
